Organism: Koleobacter methoxysyntrophicus NRmbB1, genome GCF_017301615.1 (Clostridia); 1 of 2 orthologous groups of one pathway present.

- AdhE, Succinate-semialdehyde dehydrogenase (COG1012; EC 1.2.1.16): H0A61_RS02690 (WP_241754972.1, 484 aa)
Not found in this genome: PutA (COG0506)

Pathway or system: Proline degradation.
